One subsystem of 472705.4 (emmamglass/ProbioticsAndWomensHealth), a genome-scale metabolic model of Pantoea conspicua: 6 reactions and 18 genes.
The model file names no subsystems; reactions are grouped by the subsystem or pathway that their identifiers have in BiGG, VMH, KEGG or MetaCyc, so a group may be only a fragment of its pathway.
Gene identifiers with a prefix, such as dia:Dtpsy_1592, appear to be sequence matches in KEGG and can belong to other species.

reaction | equation | compartment | EC | gene rule | PMID
cis-1,3-Dichloropropene chlorohydrolase | cis-1,3-Dichloropropene + H2O ⇌ H+ + Cl- + cis-3-Chloro-2-propene-1-ol | cytosol | 3.8.1.5 | dia:Dtpsy_1592 or mrm:A7982_13493 | -
1,2-Dichloroethane halidohydrolase | Dutch liquid + H2O ⇌ 2-Chloroethanol + H+ + Cl- | cytosol | 3.8.1.5 | dia:Dtpsy_1592 or mrm:A7982_13493 | -
trans-1,3-Dichloropropene chlorohydrolase | trans-1,3-Dichloropropene + H2O ⇌ trans-3-Chloro-2-propene-1-ol + H+ + Cl- | cytosol | 3.8.1.5 | dia:Dtpsy_1592 or mrm:A7982_13493 | -
cis-3-Chloro-2-propene-1-ol:NAD+ oxidoreductase | cis-3-Chloro-2-propene-1-ol + NAD ⇌ cis-3-Chloroallyl aldehyde + NADH + H+ | cytosol | 1.1.1.1 | pagc:BEE12_18030 or pagc:BEE12_00755 or sauo:BV401_09085 or gfe:Gferi_05060 or reh:H16_B1699 or pva:Pvag_1532 or blm:BLLJ_0809 or bals:HWV54_06770 or rpa:RPA2018 or paa:Paes_1246 or hya:HY04AAS1_1631 or msl:Msil_1821 or scl:sce0475 or paj:PAJ_1939 or reh:H16_B0517 | -
rxn06890 | H2O + cis-3-Chloroallyl aldehyde → cis-3-Chloroacrylic acid + 3 H+ | cytosol | 1.2.1.3 | pagc:BEE12_00085 | -
Chloroacetaldehyde:NAD+ oxidoreductase | 2-Chloroethanal + H2O + NAD ⇌ Chloroacetic acid + NADH + 2 H+ | cytosol | 1.2.1.-, 1.2.1.3 | pagc:BEE12_00085 | -

Subsystem: Chloroalkane and chloroalkene degradation